Lipopolysaccharide biosynthesis in Chelonobacter oris

Class: Bacterial outer membrane biogenesis. Proteins placed by automatic annotation (unreviewed entries).

Member: 3-deoxy-8-phosphooctulonate synthase (EC 2.5.1.55). Genes: kdsA (OA57_01625, A0A0A3BBP8)
  D-arabinose 5-phosphate + phosphoenolpyruvate + H2O = 3-deoxy-alpha-D-manno-2-octulosonate-8-phosphate + phosphate [RHEA:14053]
Member: Kdo2-lipid IVA acyltransferase (EC 2.3.1.241). Genes: lpxL (OA57_12165, A0A0A3ANJ2)
  an alpha-Kdo-(2->4)-alpha-Kdo-(2->6)-lipid IVA + a fatty acyl-[ACP] = an alpha-Kdo-(2->4)-alpha-Kdo-(2->6)-(acyl)-lipid IVA + holo-[ACP] [RHEA:69396]
Member: acyl-Kdo2-lipid IVA acyltransferase (EC 2.3.1.243). Genes: lpxM (OA57_09310, A0A0A3AKH5)
  an alpha-Kdo-(2->4)-alpha-Kdo-(2->6)-(acyl)-lipid IVA + a fatty acyl-[ACP] = an alpha-Kdo-(2->4)-alpha-Kdo-(2->6)-lipid A + holo-[ACP] [RHEA:69400]
